Pathway: Quorum sensing - Buttiauxella selenatireducens
KEGG pathway bsel02024
Organism: Buttiauxella selenatireducens (Prokaryotes > Bacteria > Enterobacteria > Buttiauxella)
Projected from a reference pathway through KEGG orthologs, so not all of it need apply to this organism.
Only part of this genome's gene assignments is listed here.
Class: Cellular Processes > Cellular community - prokaryotes

## Interactions and regulation (reference wiring, genes placed by orthology)
* qseC activates qseB, kdpE and glrR by phosphorylation.
* glrR indirectly represses expression of RHD99_12550 [fusR].
* qseB induces expression of flhD and flhC.
* qseB represses expression of RHD99_12550 [fusR].
* luxS is linked to R-THMF (relation type not given).
* R-THMF is linked to lsrR (relation type not given).
* lsrR represses expression of lsrA, lsrB, lsrD, lsrF, lsrG, lsrK and lsrR.
* sdiA induces expression of RHD99_21915 [gadB] and gadC.
* RHD99_10955 [rpfF] is linked to pdeR via cis-2-Dodecenoic acid.
* crp induces expression of zur.

## Genes
* ribA (RHD99_10895): GTP cyclohydrolase II [K01497; EC 3.5.4.25]
* RHD99_21915: glutamate decarboxylase [K01580; EC 4.1.1.15]
* aroG (RHD99_07165): 3-deoxy-7-phosphoheptulonate synthase AroG [K01626; EC 2.5.1.54]
* fadD (RHD99_10155): long-chain-fatty-acid---CoA ligase [K01897; EC 6.2.1.3]
* RHD99_08575: ABC transporter ATP-binding protein [K01996]
* RHD99_00590: high-affinity branched-chain amino acid ABC transporter permease LivM [K01998]
* livM (RHD99_08565): high-affinity branched-chain amino acid ABC transporter permease LivM [K01998]
* RHD99_00570: branched-chain amino acid ABC transporter substrate-binding protein [K01999]
* livK (RHD99_00580): high-affinity branched-chain amino acid ABC transporter substrate-binding protein LivK [K01999]
* RHD99_08555: branched-chain amino acid ABC transporter substrate-binding protein [K01999]
* RHD99_09445: ABC transporter ATP-binding protein [K02031]
* ydcS (RHD99_11465): putative spermidine/putrescine transport system substrate-binding protein [K02055]
* flhC (RHD99_09580): flagellar transcriptional activator FlhC [K02402]
* flhD (RHD99_09575): flagellar transcriptional activator FlhD [K02403]
* secA (RHD99_20030): preprotein translocase subunit SecA [K03070; EC 7.4.2.8]
* secB (RHD99_23385): preprotein translocase subunit SecB [K03071]
* secE (RHD99_22590): preprotein translocase subunit SecE [K03073]
* secG (RHD99_02495): preprotein translocase subunit SecG [K03075]
* secY (RHD99_01930): preprotein translocase subunit SecY [K03076]
* ffh (RHD99_05130): signal recognition particle subunit SRP54 [K03106; EC 3.6.5.4]
* ftsY (RHD99_00545): fused signal recognition particle receptor [K03110]
* yajC (RHD99_19070): preprotein translocase subunit YajC [K03210]
* yidC (RHD99_23945): YidC/Oxa1 family membrane protein insertase [K03217]
* hfq (RHD99_21450): host factor-I protein [K03666]
* luxS (RHD99_04630): S-ribosylhomocysteine lyase [K07173; EC 4.4.1.21]
* qseC (RHD99_20355): two-component system, OmpR family, sensor histidine kinase QseC [K07645; EC 2.7.13.3]
* qseB (RHD99_20350): two-component system, OmpR family, response regulator QseB [K07666]
* kdpE (RHD99_17545): two-component system, OmpR family, KDP operon response regulator KdpE [K07667]
* glrR (RHD99_05670): two-component system, NtrC family, response regulator GlrR [K07715]
* rcsA (RHD99_08695): LuxR family transcriptional regulator, capsular biosynthesis positive transcription factor [K07781]
* sdiA (RHD99_08855): LuxR family transcriptional regulator, quorum-sensing system regulator SdiA [K07782]
* lsrF (RHD99_02810): 3-hydroxy-5-phosphonooxypentane-2,4-dione thiolase [K08321; EC 2.3.1.245]
* zur (RHD99_22255): Fur family transcriptional regulator, zinc uptake regulator [K09823]
* lsrB (RHD99_02805): AI-2 transport system substrate-binding protein [K10555]
* lsrD (RHD99_02800): AI-2 transport system permease protein [K10557]
* lsrA (RHD99_02790): AI-2 transport system ATP-binding protein [K10558]
* oppF (RHD99_12990): oligopeptide transport system ATP-binding protein [K10823]
* crp (RHD99_01705): CRP/FNR family transcriptional regulator, cyclic AMP receptor protein [K10914]
* lsrK (RHD99_02780): autoinducer-2 kinase [K11216; EC 2.7.1.189]
* lsrG (RHD99_02815): (4S)-4-hydroxy-5-phosphonooxypentane-2,3-dione isomerase [K11530; EC 5.3.1.32]
* lsrR (RHD99_02785): lsr operon transcriptional repressor [K11531]
* ribD (RHD99_19030): diaminohydroxyphosphoribosylaminopyrimidine deaminase / 5-amino-6-(5-phosphoribosylamino)uracil reductase [K11752; EC 3.5.4.26, 1.1.1.193]
* RHD99_10955: crotonase/enoyl-CoA hydratase family protein [K13816]
* pdeR (RHD99_10960): c-di-GMP phosphodiesterase Gmr [K14051; EC 3.1.4.52]
* RHD99_11290: ABC transporter substrate-binding protein [K15580]
* oppB (RHD99_13005): oligopeptide transport system permease protein [K15581]
* oppC (RHD99_13000): oligopeptide transport system permease protein [K15582]
* RHD99_12550: response regulator transcription factor [K20264]
* gadC (RHD99_21910): glutamate:GABA antiporter [K20265]
